Organism: Limnochorda pilosa HC45, genome GCF_001544015.1 (Other_Bacillota); 10 of 16 orthologous groups of one pathway present.

- RsmA, 16S rRNA A1518 and A1519 N6-dimethyltransferase RsmA/KsgA/DIM1 (COG0030; EC 2.1.1.182): LIP_RS17090 (WP_068141122.1, 299 aa)
  adenosine(1518)/adenosine(1519) in 16S rRNA + 4 S-adenosyl-L-methionine = N(6)-dimethyladenosine(1518)/N(6)-dimethyladenosine(1519) in 16S rRNA + 4 S-adenosyl-L-homocysteine + 4 H(+)
- RsmB, 16S rRNA C967 or C1407 C5-methylase, RsmB/RsmF family (COG0144; EC 2.1.1.176): LIP_RS07355 (WP_068136284.1, 471 aa)
  cytidine(967) in 16S rRNA + S-adenosyl-L-methionine = 5-methylcytidine(967) in 16S rRNA + S-adenosyl-L-homocysteine + H(+)
- RsmC, 16S rRNA G1207 or 23S rRNA G1835 methylase RsmC/RlmG (COG2813; EC 2.1.1.172;EC 2.1.1.174): LIP_RS05660 (WP_068135464.1, 205 aa)
  guanosine(1207) in 16S rRNA + S-adenosyl-L-methionine = N(2)-methylguanosine(1207) in 16S rRNA + S-adenosyl-L-homocysteine + H(+); guanosine(1835) in 23S rRNA + S-adenosyl-L-methionine = N(2)-methylguanosine(1835) in 23S rRNA + S-adenosyl-L-homocysteine + H(+)
- RsmD, 16S rRNA G966 N2-methylase RsmD (COG0742; EC 2.1.1.171): LIP_RS07435 (WP_068136329.1, 187 aa)
  guanosine(966) in 16S rRNA + S-adenosyl-L-methionine = N(2)-methylguanosine(966) in 16S rRNA + S-adenosyl-L-homocysteine + H(+)
- RsmG, 16S rRNA G527 N7-methylase RsmG (COG0357; EC 2.1.1.170): LIP_RS17260 (WP_068141211.1, 243 aa)
  guanosine(527) in 16S rRNA + S-adenosyl-L-methionine = N(7)-methylguanosine(527) in 16S rRNA + S-adenosyl-L-homocysteine
- RmsH, 16S rRNA C1402 N4-methylase RsmH (COG0275; EC 2.1.1.199): LIP_RS08735 (WP_231699411.1, 343 aa)
  cytidine(1402) in 16S rRNA + S-adenosyl-L-methionine = N(4)-methylcytidine(1402) in 16S rRNA + S-adenosyl-L-homocysteine + H(+)
- RsmI, 16S rRNA C1402 (ribose-2'-O) methylase RsmI (COG0313; EC 2.1.1.198): LIP_RS14995 (WP_068140177.1, 289 aa)
  cytidine(1402) in 16S rRNA + S-adenosyl-L-methionine = 2'-O-methylcytidine(1402) in 16S rRNA + S-adenosyl-L-homocysteine + H(+)
- RimM, 16S rRNA maturation factor RimM (COG0806): LIP_RS07555 (WP_158509597.1, 181 aa)
- RsuA, 16S rRNA U516 or 23S rRNA U2605 pseudouridylate synthase RsuA (COG1187; EC 5.4.99.19): LIP_RS08330 (WP_068136759.1, 244 aa)
  uridine(516) in 16S rRNA = pseudouridine(516) in 16S rRNA
- YbeY, 16S rRNA maturation RNase YbeY (COG0319): LIP_RS12395 (WP_068138868.1, 158 aa)
Not found in this genome: RsmE (COG1385), IMP4 (COG2136), Nop10 (COG2260), Tsr3 (COG2042), GAR1 (COG3277), RlmE (COG0293)

Pathway or system: 16S rRNA modification.
